Pathway: Autophagy - other - Phaethon lepturus (White-tailed tropicbird)
KEGG pathway plet04136
Organism: Phaethon lepturus (White-tailed tropicbird) (Eukaryotes > Animals > Birds > other Neoaves)
Projected from a reference pathway through KEGG orthologs, so not all of it need apply to this organism.
Class: Cellular Processes > Transport and catabolism

[Interactions and regulation (reference wiring, genes placed by orthology)]
RPTOR binds MTOR.
MTOR binds MLST8.
The complex of RPTOR + MTOR + MLST8 inhibits the complex of ULK2 + ATG13 + ATG101 by phosphorylation.
The complex of RPTOR + MTOR + MLST8 activates IGBP1.
IGBP1 activates 104615541 [PPP2C]/104615573 [PPP2C].
104615541 [PPP2C]/104615573 [PPP2C] inhibits the complex of ULK2 + ATG13 + ATG101 by dephosphorylation.
ULK2 activates ATG13.
ATG13 binds ATG101.
PIK3C3 activates 1-Phosphatidyl-D-myo-inositol by phosphorylation.
ATG16L1 binds 104615297 [ATG5].
The complex of ATG16L1 + 104615297 [ATG5] indirectly activates GABARAPL2/104619125 [GABARAP].
The complex of ATG16L1 + 104615297 [ATG5] activates ATG3.
ATG3 activates GABARAPL2/104619125 [GABARAP].
ATG4C/ATG4A/ATG4B activates GABARAPL2/104619125 [GABARAP].
ATG4C/ATG4A/ATG4B inhibits the complex of GABARAPL2/104619125 [GABARAP] + Phosphatidylethanolamine.
ATG7 activates GABARAPL2/104619125 [GABARAP].

[Genes]
RPTOR (104626515): regulatory-associated protein of mTOR [K07204]
MTOR (104621133): LOW QUALITY PROTEIN: serine/threonine-protein kinase mTOR [K07203; EC 2.7.11.1]
MLST8 (104621331): target of rapamycin complex subunit LST8 [K08266]
ULK2 (104614288): serine/threonine-protein kinase ULK2 [K08269; EC 2.7.11.1]
ATG13 (104628631): autophagy-related protein 13 isoform X1 [K08331]
ATG101 (104623088): LOW QUALITY PROTEIN: autophagy-related protein 101 [K19730]
IGBP1 (104620732): immunoglobulin-binding protein 1 [K17606]
104615541: serine/threonine-protein phosphatase 2A catalytic subunit beta isoform-like [K04382; EC 3.1.3.16]
104615573: serine/threonine-protein phosphatase 2A catalytic subunit beta isoform [K04382; EC 3.1.3.16]
ATG9A (104627537): autophagy-related protein 9A [K17907]
WIPI2 (104621022): WD repeat domain phosphoinositide-interacting protein 2 [K17908]
WIPI1 (104627184): WD repeat domain phosphoinositide-interacting protein 1 [K17908]
BECN1 (104628084): beclin-1 [K08334]
PIK3C3 (104626833): phosphatidylinositol 3-kinase catalytic subunit type 3 [K00914; EC 2.7.1.137]
PIK3R4 (104618365): phosphoinositide 3-kinase regulatory subunit 4 [K08333; EC 2.7.11.1]
104615297: autophagy protein 5-like [K08339]
ATG16L1 (104624563): autophagy-related protein 16-1 isoform X1 [K17890]
ATG7 (104624434): LOW QUALITY PROTEIN: ubiquitin-like modifier-activating enzyme ATG7 [K08337]
ATG3 (104617051): ubiquitin-like-conjugating enzyme ATG3 [K08343]
GABARAPL2 (104621566): gamma-aminobutyric acid receptor-associated protein-like 2 [K08341]
104619125: gamma-aminobutyric acid receptor-associated protein-like 1 [K08341]
ATG4C (104616459): cysteine protease ATG4C [K08342; EC 3.4.22.-]
ATG4A (104618586): cysteine protease ATG4A [K08342; EC 3.4.22.-]
ATG4B (104619385): cysteine protease ATG4B [K08342; EC 3.4.22.-]
